One subsystem of AGORA2 Proteus vulgaris ATCC 49132, a genome-scale metabolic model of Proteus vulgaris ATCC 49132, version 2.01: 12 reactions and 12 genes.
Reactions are grouped by the subsystem they have in other AGORA2 strains.

1. 5aizc decarboxylase, EC 4.1.1.21
   5-amino-1-(5-phospho-D-ribosyl)imidazole-4-carboxylate + H+ => 5-amino-1-(5-phospho-D-ribosyl)imidazole + CO2  (cytoplasm)
   Genes: (Proteus_vulgaris_ATCC_49132__.RAST.CDS.1450 and Proteus_vulgaris_ATCC_49132__.RAST.CDS.1449) or Proteus_vulgaris_ATCC_49132__.RAST.CDS.1450 or Proteus_vulgaris_ATCC_49132__.RAST.CDS.1449

2. Adenosine Deaminase, EC 3.5.4.4
   Adenosine + H2O + H+ => Inosine + Ammonium  (cytoplasm)
   Genes: Proteus_vulgaris_ATCC_49132__.RAST.CDS.2690

3. Purine-Nucleoside Phosphorylase (Inosine), EC 2.4.2.1, 2.4.2.15
   Inosine + phosphate <=> Hypoxanthine + alpha-D-Ribose 1-phosphate  (cytoplasm)
   Genes: Proteus_vulgaris_ATCC_49132__.RAST.CDS.90 or Proteus_vulgaris_ATCC_49132__.RAST.CDS.1209

4. Purine-Nucleoside Phosphorylase (Deoxyinosine), EC 2.4.2.1, 2.4.2.4
   Deoxyinosine + phosphate <=> 2-Deoxy-D-ribose 1-phosphate + Hypoxanthine  (cytoplasm)
   Genes: Proteus_vulgaris_ATCC_49132__.RAST.CDS.1209 or Proteus_vulgaris_ATCC_49132__.RAST.CDS.90

5. Purine-Nucleoside Phosphorylase (Deoxyadenosine), EC 2.4.2.1
   2-deoxyadenosine + phosphate <=> 2-Deoxy-D-ribose 1-phosphate + Adenine  (cytoplasm)
   Genes: Proteus_vulgaris_ATCC_49132__.RAST.CDS.1209 or Proteus_vulgaris_ATCC_49132__.RAST.CDS.90

6. Purine-Nucleoside Phosphorylase (Deoxyguanosine), EC 2.4.2.1, 2.4.2.4
   Deoxyguanosine + phosphate <=> 2-Deoxy-D-ribose 1-phosphate + Guanine  (cytoplasm)
   Genes: Proteus_vulgaris_ATCC_49132__.RAST.CDS.1209 or Proteus_vulgaris_ATCC_49132__.RAST.CDS.90

7. Purine-Nucleoside Phosphorylase (Guanosine), EC 2.4.2.1, 2.4.2.15
   Guanosine + phosphate <=> Guanine + alpha-D-Ribose 1-phosphate  (cytoplasm)
   Genes: Proteus_vulgaris_ATCC_49132__.RAST.CDS.1209 or Proteus_vulgaris_ATCC_49132__.RAST.CDS.90

8. adenosine hydrolase, EC 3.2.2.8
   Adenosine + H2O => Adenine + D-ribose  (cytoplasm)
   Genes: Proteus_vulgaris_ATCC_49132__.RAST.CDS.3132

9. 5-Nucleotidase (IMP), EC 3.1.3.5, 3.1.3.99
   H2O + IMP => Inosine + phosphate  (cytoplasm)
   Genes: Proteus_vulgaris_ATCC_49132__.RAST.CDS.306 or Proteus_vulgaris_ATCC_49132__.RAST.CDS.1466 or Proteus_vulgaris_ATCC_49132__.RAST.CDS.3111

10. ureidoglycolate dehydrogenase, EC 1.1.1.154
   NAD+ + (-)-Ureidoglycolate => H+ + NADH + Oxalureate  (cytoplasm)
   Genes: Proteus_vulgaris_ATCC_49132__.RAST.CDS.3189

11. (S)-urdglyc[c]:nad[c]P+ oxidoreductase, EC 1.1.1.154
   NADP+ + (-)-Ureidoglycolate <=> H+ + NADPH + Oxalureate  (cytoplasm)
   Genes: Proteus_vulgaris_ATCC_49132__.RAST.CDS.3189

12. Xanthine phosphoribosyltransferase, reversible, EC 2.4.2.22, 2.4.2.8
   Diphosphate + Xanthosine 5-phosphate <=> 5-Phospho-alpha-D-ribose 1-diphosphate + Xanthine  (cytoplasm)
   Genes: Proteus_vulgaris_ATCC_49132__.RAST.CDS.197 or Proteus_vulgaris_ATCC_49132__.RAST.CDS.37

Subsystem: Purine catabolism